L-methionine biosynthesis via de novo pathway in Streptomyces natalensis ATCC 27448

Class: Amino-acid biosynthesis. Proteins placed by automatic annotation (unreviewed entries).

Sub-pathway: L-homoserine from L-aspartate
Step 1 of 3: aspartate kinase (EC 2.7.2.4). Genes: SNA_35410 (A0A0D7CDS1), SNA_01200 (A0A0D7CSK6)
  L-aspartate + ATP = 4-phospho-L-aspartate + ADP [RHEA:23776]
Step 2 of 3: aspartate-semialdehyde dehydrogenase (EC 1.2.1.11). Genes: asd (SNA_06565, A0A0D7CRP0)
  L-aspartate 4-semialdehyde + phosphate + NADP(+) = 4-phospho-L-aspartate + NADPH + H(+) [RHEA:24284]
Step 3 of 3: homoserine dehydrogenase (EC 1.1.1.3). Genes: SNA_33795 (A0A0D7CCX0)
  L-homoserine + NAD(+) = L-aspartate 4-semialdehyde + NADH + H(+) [RHEA:15757]
  L-homoserine + NADP(+) = L-aspartate 4-semialdehyde + NADPH + H(+) [RHEA:15761]

Sub-pathway: L-methionine from L-homocysteine (MetE route)
Step 1 of 1: 5-methyltetrahydropteroyltriglutamate--homocysteine S-methyltransferase (EC 2.1.1.14). Genes: metE (SNA_24495, A0A0D7CJG2)
  5-methyltetrahydropteroyltri-L-glutamate + L-homocysteine = tetrahydropteroyltri-L-glutamate + L-methionine [RHEA:21196]

Sub-pathway: L-methionine from L-homocysteine (MetH route)
Step 1 of 1: methionine synthase (EC 2.1.1.13). Genes: SNA_11930 (A0A0D7CNU0)
  (6S)-5-methyl-5,6,7,8-tetrahydrofolate + L-homocysteine = (6S)-5,6,7,8-tetrahydrofolate + L-methionine [RHEA:11172]
